Carbohydrate metabolism > nucleotide sugar biosynthesis > UDP-N-acetylglucosamine biosynthesis > de novo biosynthesis > N-acetylglucosamine-phosphate mutase
Cardamine hirsuta, MapMan bin assignment (PLAZA 5.0)

Identifier: 3.13.9.1.3
Parent bin: Carbohydrate metabolism > nucleotide sugar biosynthesis > UDP-N-acetylglucosamine biosynthesis > de novo biosynthesis

Genes assigned to this bin (1):
- CARHR195050
